MapMan bin: Cell cycle organisation > mitosis and meiosis > sister chromatid separation > cohesin loading > SCC2-SCC4 adherin complex > adherin (SCC4)
Species: Cardamine hirsuta
Database: MapMan bin assignment (PLAZA 5.0)
Identifier: 13.3.4.2.1.2
Parent bin: Cell cycle organisation > mitosis and meiosis > sister chromatid separation > cohesin loading > SCC2-SCC4 adherin complex

Genes assigned to this bin (1):
- CARHR264090
